Regulon: Solyc06g076030.2 targets (part 3 of 4)
Species: Solanum lycopersicum
Database: PlantRegMap
Method: promoter scan with the factor's binding motif, no further support

Genes with the motif in their promoter, continued:
Solyc08g021850.1, Solyc08g021950.1, Solyc08g022000.1, Solyc08g022020.1, Solyc08g022030.2, Solyc08g022090.1, Solyc08g023310.1, Solyc08g023440.2, Solyc08g023460.2, Solyc08g023520.1, Solyc08g028660.1, Solyc08g028780.1, Solyc08g028790.1, Solyc08g029150.1, Solyc08g029160.1, Solyc08g036420.1, Solyc08g036570.1, Solyc08g036600.1, Solyc08g036660.2, Solyc08g041710.2, Solyc08g041820.2, Solyc08g041860.1, Solyc08g041970.1, Solyc08g041980.2, Solyc08g042090.1,
Solyc08g043170.2, Solyc08g043190.1, Solyc08g044230.1, Solyc08g044340.1, Solyc08g044390.1, Solyc08g045650.1, Solyc08g045670.1, Solyc08g045720.1, Solyc08g045730.1, Solyc08g045790.1, Solyc08g048100.1, Solyc08g048200.1, Solyc08g048290.2, Solyc08g048410.1, Solyc08g048420.2, Solyc08g048460.2, Solyc08g048520.1, Solyc08g053570.1, Solyc08g059660.1, Solyc08g059730.1, Solyc08g059760.2, Solyc08g059770.1, Solyc08g060920.2, Solyc08g060940.1, Solyc08g061040.1,
Solyc08g061140.2, Solyc08g061310.1, Solyc08g061370.1, Solyc08g061420.1, Solyc08g061430.1, Solyc08g061460.1, Solyc08g061630.2, Solyc08g061640.1, Solyc08g061650.2, Solyc08g061690.1, Solyc08g062090.1, Solyc08g062100.1, Solyc08g062180.1, Solyc08g062250.1, Solyc08g062270.1, Solyc08g062310.1, Solyc08g062450.1, Solyc08g062470.1, Solyc08g062500.2, Solyc08g062510.2, Solyc08g062530.1, Solyc08g062560.2, Solyc08g062650.2, Solyc08g062720.1, Solyc08g062780.1,
Solyc08g062820.2, Solyc08g063000.2, Solyc08g063010.2, Solyc08g063050.2, Solyc08g065140.1, Solyc08g065220.2, Solyc08g065260.2, Solyc08g065290.1, Solyc08g065310.2, Solyc08g065380.2, Solyc08g065410.1, Solyc08g065420.2, Solyc08g065690.1, Solyc08g065800.1, Solyc08g065840.2, Solyc08g065900.2, Solyc08g065910.1, Solyc08g065920.2, Solyc08g065960.1, Solyc08g065970.2, Solyc08g066050.2, Solyc08g066070.1, Solyc08g066080.1, Solyc08g066120.2, Solyc08g066160.2,
Solyc08g066300.1, Solyc08g066310.1, Solyc08g066350.1, Solyc08g066360.2, Solyc08g066440.2, Solyc08g066540.2, Solyc08g066600.2, Solyc08g066670.2, Solyc08g066680.2, Solyc08g066700.2, Solyc08g066750.2, Solyc08g066970.2, Solyc08g067000.2, Solyc08g067080.1, Solyc08g067200.1, Solyc08g067230.2, Solyc08g067280.1, Solyc08g067470.2, Solyc08g067490.1, Solyc08g067510.1, Solyc08g067580.1, Solyc08g067600.1, Solyc08g067640.1, Solyc08g067710.1, Solyc08g068080.2,
Solyc08g068110.1, Solyc08g068190.2, Solyc08g068240.1, Solyc08g068260.1, Solyc08g068280.1, Solyc08g068300.2, Solyc08g068370.2, Solyc08g068440.2, Solyc08g068450.1, Solyc08g068660.1, Solyc08g068800.2, Solyc08g068860.2, Solyc08g068940.1, Solyc08g068950.1, Solyc08g068970.2, Solyc08g069010.2, Solyc08g069040.2, Solyc08g069050.2, Solyc08g069070.1, Solyc08g069140.2, Solyc08g069170.1, Solyc08g069200.1, Solyc08g074240.2, Solyc08g074280.2, Solyc08g074480.1,
Solyc08g074820.1, Solyc08g074930.1, Solyc08g075090.2, Solyc08g075120.2, Solyc08g075200.1, Solyc08g075290.1, Solyc08g075370.2, Solyc08g075460.2, Solyc08g075520.2, Solyc08g075700.2, Solyc08g075730.2, Solyc08g075740.1, Solyc08g075770.2, Solyc08g075810.2, Solyc08g075830.2, Solyc08g075990.2, Solyc08g076000.2, Solyc08g076010.2, Solyc08g076080.2, Solyc08g076130.2, Solyc08g076190.2, Solyc08g076210.2, Solyc08g076310.2, Solyc08g076370.2, Solyc08g076560.1,
Solyc08g076620.1, Solyc08g076650.2, Solyc08g076690.1, Solyc08g076800.2, Solyc08g077020.1, Solyc08g077170.2, Solyc08g077200.2, Solyc08g077240.2, Solyc08g077300.2, Solyc08g077370.2, Solyc08g077490.1, Solyc08g077530.2, Solyc08g077560.2, Solyc08g077700.2, Solyc08g077730.2, Solyc08g077910.2, Solyc08g077940.1, Solyc08g077990.2, Solyc08g078000.2, Solyc08g078290.1, Solyc08g078300.2, Solyc08g078330.2, Solyc08g078370.2, Solyc08g078410.1, Solyc08g078420.1,
Solyc08g078490.2, Solyc08g078520.2, Solyc08g078560.2, Solyc08g078600.2, Solyc08g078640.1, Solyc08g078700.2, Solyc08g078880.2, Solyc08g078890.1, Solyc08g078950.2, Solyc08g078970.1, Solyc08g079030.2, Solyc08g079120.1, Solyc08g079150.1, Solyc08g079210.1, Solyc08g079220.1, Solyc08g079510.2, Solyc08g079630.2, Solyc08g079650.2, Solyc08g079690.2, Solyc08g079750.2, Solyc08g079810.2, Solyc08g079820.2, Solyc08g079840.1, Solyc08g079860.1, Solyc08g079910.1,
Solyc08g079990.1, Solyc08g080050.2, Solyc08g080100.2, Solyc08g080180.1, Solyc08g080200.2, Solyc08g080320.2, Solyc08g080330.1, Solyc08g080350.1, Solyc08g080450.1, Solyc08g080470.2, Solyc08g080520.2, Solyc08g080570.2, Solyc08g080590.2, Solyc08g080600.1, Solyc08g080610.1, Solyc08g080620.1, Solyc08g080680.2, Solyc08g080740.2, Solyc08g080760.1, Solyc08g080780.2, Solyc08g080800.1, Solyc08g080880.1, Solyc08g080980.2, Solyc08g080990.2, Solyc08g081000.2,
Solyc08g081200.2, Solyc08g081420.2, Solyc08g081440.2, Solyc08g081450.2, Solyc08g081520.1, Solyc08g081610.2, Solyc08g081650.1, Solyc08g081710.2, Solyc08g081740.2, Solyc08g081900.2, Solyc08g081910.2, Solyc08g081940.2, Solyc08g082040.2, Solyc08g082100.2, Solyc08g082110.2, Solyc08g082160.2, Solyc08g082270.2, Solyc08g082280.2, Solyc08g082360.1, Solyc08g082380.1, Solyc08g082440.2, Solyc08g082450.2, Solyc08g082490.1, Solyc08g082540.2, Solyc08g082610.2,
Solyc08g082640.2, Solyc08g082690.2, Solyc08g082710.2, Solyc08g082730.2, Solyc08g082740.2, Solyc08g082790.2, Solyc08g082800.2, Solyc08g082910.1, Solyc08g082990.2, Solyc08g083140.2, Solyc08g083300.2, Solyc08g083400.2, Solyc08g083520.1, Solyc09g005050.1, Solyc09g005120.2, Solyc09g005130.2, Solyc09g005150.1, Solyc09g005210.2, Solyc09g005280.2, Solyc09g005300.2, Solyc09g005320.2, Solyc09g005330.2, Solyc09g005380.1, Solyc09g005420.2, Solyc09g005560.2,
Solyc09g005610.2, Solyc09g005680.1, Solyc09g005690.2, Solyc09g005760.2, Solyc09g005890.2, Solyc09g005900.2, Solyc09g005910.2, Solyc09g005990.2, Solyc09g007170.2, Solyc09g007270.2, Solyc09g007300.1, Solyc09g007360.2, Solyc09g007380.2, Solyc09g007390.2, Solyc09g007440.2, Solyc09g007650.1, Solyc09g007670.2, Solyc09g007770.2, Solyc09g007790.1, Solyc09g007900.2, Solyc09g007930.2, Solyc09g007990.2, Solyc09g008060.2, Solyc09g008220.2, Solyc09g008230.2,
Solyc09g008340.2, Solyc09g008350.2, Solyc09g008490.2, Solyc09g008520.2, Solyc09g008550.2, Solyc09g008560.2, Solyc09g008610.2, Solyc09g008700.1, Solyc09g008710.1, Solyc09g008760.1, Solyc09g008810.2, Solyc09g008940.2, Solyc09g008980.1, Solyc09g008990.2, Solyc09g009090.2, Solyc09g009310.1, Solyc09g009430.2, Solyc09g009440.1, Solyc09g009460.2, Solyc09g009500.2, Solyc09g009540.2, Solyc09g009570.1, Solyc09g009620.1, Solyc09g009690.2, Solyc09g009700.2,
Solyc09g009720.1, Solyc09g009730.1, Solyc09g009760.1, Solyc09g009830.2, Solyc09g009970.2, Solyc09g010080.2, Solyc09g010090.2, Solyc09g010200.2, Solyc09g010250.1, Solyc09g010260.2, Solyc09g010310.1, Solyc09g010330.2, Solyc09g010410.2, Solyc09g010510.2, Solyc09g010640.2, Solyc09g010660.2, Solyc09g010670.2, Solyc09g010680.2, Solyc09g010700.2, Solyc09g010880.2, Solyc09g010890.1, Solyc09g010920.1, Solyc09g011010.2, Solyc09g011110.1, Solyc09g011180.1,
Solyc09g011190.1, Solyc09g011260.1, Solyc09g011270.2, Solyc09g011330.1, Solyc09g011400.1, Solyc09g011410.2, Solyc09g011440.1, Solyc09g011450.2, Solyc09g011510.2, Solyc09g011570.2, Solyc09g011580.2, Solyc09g011610.2, Solyc09g011750.2, Solyc09g011900.1, Solyc09g011950.1, Solyc09g013080.2, Solyc09g013110.2, Solyc09g013130.2, Solyc09g013140.1, Solyc09g014200.1, Solyc09g014210.1, Solyc09g014390.1, Solyc09g014470.1, Solyc09g014480.1, Solyc09g014510.2,
Solyc09g014590.2, Solyc09g014630.1, Solyc09g014640.1, Solyc09g014680.1, Solyc09g014690.1, Solyc09g014990.2, Solyc09g015070.2, Solyc09g015140.2, Solyc09g015170.2, Solyc09g015510.1, Solyc09g015520.2, Solyc09g015710.1, Solyc09g015840.2, Solyc09g016930.1, Solyc09g018130.1, Solyc09g018140.1, Solyc09g018150.1, Solyc09g018200.1, Solyc09g018260.1, Solyc09g018280.1, Solyc09g018440.1, Solyc09g018550.1, Solyc09g018610.1, Solyc09g018650.2, Solyc09g018660.1,
Solyc09g018670.2, Solyc09g018710.2, Solyc09g018740.1, Solyc09g018770.1, Solyc09g018830.2, Solyc09g018880.1, Solyc09g018960.2, Solyc09g018970.1, Solyc09g020000.2, Solyc09g020020.1, Solyc09g020040.1, Solyc09g020150.2, Solyc09g020200.1, Solyc09g025220.1, Solyc09g030420.2, Solyc09g030440.1, Solyc09g031590.2, Solyc09g031710.1, Solyc09g031750.2, Solyc09g031770.2, Solyc09g031930.2, Solyc09g031950.1, Solyc09g042230.1, Solyc09g042360.1, Solyc09g042370.1,
Solyc09g042400.1, Solyc09g042420.1, Solyc09g042690.2, Solyc09g042700.2, Solyc09g042720.1, Solyc09g047840.2, Solyc09g047870.2, Solyc09g047920.1, Solyc09g055250.2, Solyc09g055500.1, Solyc09g055700.2, Solyc09g055750.1, Solyc09g055770.1, Solyc09g055830.1, Solyc09g055880.1, Solyc09g055920.2, Solyc09g055940.2, Solyc09g056280.1, Solyc09g056350.2, Solyc09g056390.1, Solyc09g057520.1, Solyc09g057580.2, Solyc09g057680.2, Solyc09g057710.2, Solyc09g058980.2,
Solyc09g059000.1, Solyc09g059260.2, Solyc09g059310.2, Solyc09g059320.1, Solyc09g059430.2, Solyc09g059440.1, Solyc09g059470.2, Solyc09g059570.2, Solyc09g059580.1, Solyc09g059590.1, Solyc09g059600.2, Solyc09g059610.2, Solyc09g059630.1, Solyc09g059670.2, Solyc09g059860.1, Solyc09g059870.1, Solyc09g059890.1, Solyc09g059950.2, Solyc09g059960.2, Solyc09g060010.1, Solyc09g060120.1, Solyc09g060160.1, Solyc09g061240.1, Solyc09g061280.2, Solyc09g061360.1,
Solyc09g061490.1, Solyc09g061690.1, Solyc09g061820.2, Solyc09g062980.1, Solyc09g063020.2, Solyc09g063070.2, Solyc09g064200.2, Solyc09g064280.2, Solyc09g064290.1, Solyc09g064330.1, Solyc09g064350.1, Solyc09g064390.2, Solyc09g064430.2, Solyc09g064510.2, Solyc09g064590.2, Solyc09g064790.2, Solyc09g064830.1, Solyc09g064840.2, Solyc09g064990.1, Solyc09g065010.2, Solyc09g065080.1, Solyc09g065190.1, Solyc09g065280.2, Solyc09g065360.2, Solyc09g065450.2,
Solyc09g065480.1, Solyc09g065510.2, Solyc09g065550.2, Solyc09g065600.2, Solyc09g065750.2, Solyc09g065830.2, Solyc09g065840.2, Solyc09g065860.2, Solyc09g065880.2, Solyc09g065950.2, Solyc09g066030.1, Solyc09g066040.1, Solyc09g066330.1, Solyc09g066380.1, Solyc09g066420.2, Solyc09g066430.2, Solyc09g066440.2, Solyc09g072590.2, Solyc09g072600.1, Solyc09g072620.2, Solyc09g072630.2, Solyc09g072650.2, Solyc09g072670.2, Solyc09g072750.2, Solyc09g072810.2,
Solyc09g072840.1, Solyc09g072870.2, Solyc09g072880.2, Solyc09g072890.1, Solyc09g073010.1, Solyc09g073020.1, Solyc09g074060.2, Solyc09g074260.1, Solyc09g074300.1, Solyc09g074310.2, Solyc09g074350.1, Solyc09g074380.2, Solyc09g074460.1, Solyc09g074470.2, Solyc09g074530.2, Solyc09g074540.2, Solyc09g074630.2, Solyc09g074640.2, Solyc09g074720.1, Solyc09g074860.2, Solyc09g075120.2, Solyc09g075210.2, Solyc09g075240.1, Solyc09g075260.2, Solyc09g075270.1,
Solyc09g075310.1, Solyc09g075400.2, Solyc09g075470.2, Solyc09g075480.2, Solyc09g075500.2, Solyc09g075550.2, Solyc09g075560.1, Solyc09g075610.2, Solyc09g075670.1, Solyc09g075730.2, Solyc09g075740.1, Solyc09g075810.2, Solyc09g075840.2, Solyc09g075890.2, Solyc09g075970.2, Solyc09g075990.2, Solyc09g076000.2, Solyc09g076030.2, Solyc09g082050.2, Solyc09g082180.2, Solyc09g082380.2, Solyc09g082420.1, Solyc09g082430.1, Solyc09g082440.1, Solyc09g082460.2,
Solyc09g082480.1, Solyc09g082490.2, Solyc09g082550.2, Solyc09g082580.2, Solyc09g082590.2, Solyc09g082610.1, Solyc09g082670.2, Solyc09g082710.2, Solyc09g082740.1, Solyc09g082820.2, Solyc09g082870.1, Solyc09g082880.1, Solyc09g082940.2, Solyc09g082980.2, Solyc09g083090.2, Solyc09g083100.1, Solyc09g083110.1, Solyc09g083180.2, Solyc09g083250.2, Solyc09g083330.2, Solyc09g083410.2, Solyc09g089490.2, Solyc09g089560.2, Solyc09g089620.1, Solyc09g089700.2,
Solyc09g089870.2, Solyc09g089920.1, Solyc09g089950.1, Solyc09g090010.2, Solyc09g090040.2, Solyc09g090110.2, Solyc09g090130.2, Solyc09g090140.2, Solyc09g090190.2, Solyc09g090380.1, Solyc09g090400.2, Solyc09g090420.2, Solyc09g090540.2, Solyc09g090570.2, Solyc09g090660.2, Solyc09g090680.2, Solyc09g090720.2, Solyc09g090770.1, Solyc09g090960.2, Solyc09g091100.2, Solyc09g091130.2, Solyc09g091180.2, Solyc09g091220.1, Solyc09g091250.2, Solyc09g091260.2,
Solyc09g091310.1, Solyc09g091340.1, Solyc09g091350.1, Solyc09g091380.1, Solyc09g091430.2, Solyc09g091480.2, Solyc09g091610.2, Solyc09g091700.2, Solyc09g091830.2, Solyc09g091890.2, Solyc09g091920.2, Solyc09g091960.2, Solyc09g091990.2, Solyc09g092090.2, Solyc09g092130.2, Solyc09g092180.2, Solyc09g092200.1, Solyc09g092220.2, Solyc09g092310.1, Solyc09g092320.2, Solyc09g092340.2, Solyc09g092350.1, Solyc09g092420.1, Solyc09g092490.2, Solyc09g092730.1,
Solyc09g097900.2, Solyc09g097920.1, Solyc09g098030.2, Solyc09g098050.2, Solyc09g098160.2, Solyc09g098240.2, Solyc09g098350.2, Solyc09g098420.1, Solyc09g098440.2, Solyc09g098450.2, Solyc09g098580.2, Solyc09g098610.1, Solyc09g098620.1, Solyc10g005210.2, Solyc10g005220.2, Solyc10g005330.2, Solyc10g005360.2, Solyc10g005440.1, Solyc10g005450.1, Solyc10g005510.2, Solyc10g005620.2, Solyc10g005710.1, Solyc10g005800.2, Solyc10g005910.2, Solyc10g005920.2,
Solyc10g006040.1, Solyc10g006160.1, Solyc10g006220.2, Solyc10g006450.2, Solyc10g006490.2, Solyc10g006530.2, Solyc10g006640.2, Solyc10g006650.2, Solyc10g006800.2, Solyc10g006810.2, Solyc10g006850.2, Solyc10g007110.2, Solyc10g007130.2, Solyc10g007160.1, Solyc10g007170.1, Solyc10g007220.1, Solyc10g007380.1, Solyc10g007390.2, Solyc10g007480.2, Solyc10g007670.2, Solyc10g007700.2, Solyc10g007710.2, Solyc10g007750.1, Solyc10g007790.2, Solyc10g007820.2,
Solyc10g007950.2, Solyc10g008020.2, Solyc10g008120.2, Solyc10g008190.2, Solyc10g008230.1, Solyc10g008330.2, Solyc10g008370.2, Solyc10g008380.2, Solyc10g008470.2, Solyc10g008480.2, Solyc10g008570.2, Solyc10g008630.2, Solyc10g008700.1, Solyc10g008740.2, Solyc10g008790.2, Solyc10g008830.2, Solyc10g008880.2, Solyc10g008960.1, Solyc10g008990.2, Solyc10g009020.2, Solyc10g009030.2, Solyc10g009040.2, Solyc10g009080.2, Solyc10g009130.2, Solyc10g009140.2,
Solyc10g009160.2, Solyc10g009190.1, Solyc10g009210.2, Solyc10g009260.1, Solyc10g009290.1, Solyc10g009320.2, Solyc10g009350.2, Solyc10g009400.2, Solyc10g009410.1, Solyc10g009420.2, Solyc10g009430.2, Solyc10g009520.2, Solyc10g009550.2, Solyc10g009570.2, Solyc10g011700.2, Solyc10g011730.2, Solyc10g011750.2, Solyc10g011810.2, Solyc10g011870.2, Solyc10g011910.2, Solyc10g011940.1, Solyc10g012020.1, Solyc10g012080.2, Solyc10g012130.1, Solyc10g012210.1,
Solyc10g012260.1, Solyc10g012310.1, Solyc10g012420.2, Solyc10g012430.2, Solyc10g012480.1, Solyc10g017550.2, Solyc10g017580.2, Solyc10g017590.2, Solyc10g017640.1, Solyc10g017690.1, Solyc10g017710.1, Solyc10g017720.1, Solyc10g017770.1, Solyc10g017790.1, Solyc10g017830.1, Solyc10g017990.1, Solyc10g018090.1, Solyc10g018260.1, Solyc10g018320.1, Solyc10g018380.1, Solyc10g018420.1, Solyc10g018530.1, Solyc10g018720.1, Solyc10g018790.1, Solyc10g018960.1,
Solyc10g019030.1, Solyc10g019190.1, Solyc10g019220.1, Solyc10g024290.1, Solyc10g024330.1, Solyc10g024400.1, Solyc10g024420.1, Solyc10g024430.1, Solyc10g036750.1, Solyc10g037960.1, Solyc10g038060.1, Solyc10g038070.1, Solyc10g039320.1, Solyc10g039340.1, Solyc10g039410.1, Solyc10g039420.1, Solyc10g044480.1, Solyc10g044510.1, Solyc10g044640.1, Solyc10g044730.1, Solyc10g044800.1, Solyc10g044920.1, Solyc10g044960.1, Solyc10g045280.1, Solyc10g045340.1,
Solyc10g045400.1, Solyc10g045420.1, Solyc10g045480.1, Solyc10g045510.1, Solyc10g045540.1, Solyc10g045600.1, Solyc10g045610.1, Solyc10g046920.1, Solyc10g046990.1, Solyc10g047030.1, Solyc10g047110.1, Solyc10g047290.1, Solyc10g047320.1, Solyc10g047360.1, Solyc10g047420.1, Solyc10g047490.1, Solyc10g047650.1, Solyc10g047660.1, Solyc10g047900.1, Solyc10g047930.1, Solyc10g047970.1, Solyc10g047990.1, Solyc10g049210.1, Solyc10g049310.1, Solyc10g049420.1,
Solyc10g049600.1, Solyc10g049700.1, Solyc10g049790.1, Solyc10g049800.1, Solyc10g049850.1, Solyc10g049870.1, Solyc10g049910.1, Solyc10g050190.1, Solyc10g050230.1, Solyc10g050270.1, Solyc10g050350.1, Solyc10g050370.1, Solyc10g050470.1, Solyc10g050750.1, Solyc10g050760.1, Solyc10g050840.1, Solyc10g050890.1, Solyc10g050980.1, Solyc10g051150.1, Solyc10g051260.1, Solyc10g051330.1, Solyc10g052710.1, Solyc10g052880.1, Solyc10g053960.1, Solyc10g054060.1,
Solyc10g054120.1, Solyc10g054280.1, Solyc10g054320.1, Solyc10g054340.1, Solyc10g054540.1, Solyc10g054590.1, Solyc10g054740.1, Solyc10g054810.1, Solyc10g054830.1, Solyc10g055210.1, Solyc10g055420.1, Solyc10g055460.1, Solyc10g055560.1, Solyc10g055570.1, Solyc10g055580.1, Solyc10g055640.1, Solyc10g055660.1, Solyc10g055690.1, Solyc10g055710.1, Solyc10g055770.1, Solyc10g055790.1, Solyc10g055800.1, Solyc10g055820.1, Solyc10g061840.1, Solyc10g061930.1,
Solyc10g062160.1, Solyc10g062340.1, Solyc10g074430.1, Solyc10g074470.1, Solyc10g074550.1, Solyc10g074560.1, Solyc10g074570.1, Solyc10g074590.1, Solyc10g074680.1, Solyc10g074710.1, Solyc10g074830.1, Solyc10g074860.1, Solyc10g074870.1, Solyc10g074950.1, Solyc10g074980.1, Solyc10g075080.1, Solyc10g075120.1, Solyc10g076300.1, Solyc10g076380.1, Solyc10g076390.1, Solyc10g076450.1, Solyc10g076460.1, Solyc10g076470.1, Solyc10g076640.1, Solyc10g076660.1,
Solyc10g076690.1, Solyc10g076730.1, Solyc10g076780.1, Solyc10g076920.1, Solyc10g076930.1, Solyc10g076970.1, Solyc10g077020.1, Solyc10g077030.1, Solyc10g077120.1, Solyc10g078260.1, Solyc10g078310.1, Solyc10g078320.1, Solyc10g078410.1, Solyc10g078440.1, Solyc10g078460.1, Solyc10g078510.1, Solyc10g078570.1, Solyc10g078580.1, Solyc10g078610.1, Solyc10g078640.1, Solyc10g078750.1, Solyc10g078870.1, Solyc10g078930.1, Solyc10g078950.1, Solyc10g079010.1,
Solyc10g079030.1, Solyc10g079070.1, Solyc10g079120.1, Solyc10g079190.1, Solyc10g079270.1, Solyc10g079330.1, Solyc10g079420.1, Solyc10g079440.1, Solyc10g079450.1, Solyc10g079600.1, Solyc10g079620.1, Solyc10g079690.1, Solyc10g079700.1, Solyc10g079880.1, Solyc10g079890.1, Solyc10g079960.1, Solyc10g080200.1, Solyc10g080260.1, Solyc10g080330.1, Solyc10g080340.1, Solyc10g080370.1, Solyc10g080410.1, Solyc10g080510.1, Solyc10g080530.1, Solyc10g080550.1,
Solyc10g080580.1, Solyc10g080600.1, Solyc10g080760.1, Solyc10g080900.1, Solyc10g080920.1, Solyc10g080980.1, Solyc10g081070.1, Solyc10g081130.1, Solyc10g081320.1, Solyc10g081340.1, Solyc10g081410.1, Solyc10g081450.1, Solyc10g081500.1, Solyc10g081690.1, Solyc10g081710.1, Solyc10g081760.1, Solyc10g081930.1, Solyc10g082000.1, Solyc10g082060.1, Solyc10g083210.1, Solyc10g083250.1, Solyc10g083280.1, Solyc10g083480.1, Solyc10g083520.1, Solyc10g083640.1,
Solyc10g083670.1, Solyc10g083730.1, Solyc10g083890.1, Solyc10g083920.1, Solyc10g083930.1, Solyc10g084110.1, Solyc10g084120.1, Solyc10g084160.1, Solyc10g084260.1, Solyc10g084270.1, Solyc10g084290.1, Solyc10g084320.1, Solyc10g084390.1, Solyc10g084510.1, Solyc10g084550.1, Solyc10g084560.1, Solyc10g084630.1, Solyc10g084800.1, Solyc10g084900.1, Solyc10g084920.1, Solyc10g084950.1, Solyc10g084980.1, Solyc10g085000.1, Solyc10g085180.1, Solyc10g085220.1,
Solyc10g085370.1, Solyc10g085430.1, Solyc10g085630.1, Solyc10g085720.1, Solyc10g085730.1, Solyc10g085750.1, Solyc10g085760.1, Solyc10g085770.1, Solyc10g086030.1, Solyc10g086110.1, Solyc10g086130.1, Solyc10g086200.1, Solyc10g086230.1, Solyc10g086290.1, Solyc10g086310.1, Solyc10g086350.1, Solyc10g086390.1, Solyc10g086440.1, Solyc10g086530.1, Solyc10g086700.1, Solyc10g086770.1, Solyc11g005120.1, Solyc11g005220.1, Solyc11g005250.1, Solyc11g005260.1,
Solyc11g005310.1, Solyc11g005390.1, Solyc11g005630.1, Solyc11g005700.1, Solyc11g005740.1, Solyc11g005750.1, Solyc11g005760.1, Solyc11g005780.1, Solyc11g005860.1, Solyc11g005900.1, Solyc11g006140.1, Solyc11g006190.1, Solyc11g006270.1, Solyc11g006320.1, Solyc11g006370.1, Solyc11g006470.1, Solyc11g006530.1, Solyc11g006540.1, Solyc11g006560.1, Solyc11g006820.1, Solyc11g006830.1, Solyc11g006840.1, Solyc11g006890.1, Solyc11g006910.1, Solyc11g007010.1,
Solyc11g007070.1, Solyc11g007130.1, Solyc11g007200.1, Solyc11g007310.1, Solyc11g007570.1, Solyc11g007620.1, Solyc11g007650.1, Solyc11g007660.1, Solyc11g007670.1, Solyc11g007690.1, Solyc11g007740.1, Solyc11g007860.1, Solyc11g007900.1, Solyc11g007970.1, Solyc11g008040.1, Solyc11g008250.1, Solyc11g008300.1, Solyc11g008350.1, Solyc11g008440.1, Solyc11g008570.1, Solyc11g008580.1, Solyc11g008620.1, Solyc11g008780.1, Solyc11g008800.1, Solyc11g008860.1,
Solyc11g008870.1, Solyc11g008880.1, Solyc11g008910.1, Solyc11g008950.1, Solyc11g008990.1, Solyc11g010100.1, Solyc11g010210.1, Solyc11g010290.1, Solyc11g010310.1, Solyc11g010330.1, Solyc11g010350.1, Solyc11g010360.1, Solyc11g010380.1, Solyc11g010390.1, Solyc11g010430.1, Solyc11g010450.1, Solyc11g010590.1, Solyc11g010600.1, Solyc11g010730.1, Solyc11g010860.1, Solyc11g011130.1, Solyc11g011230.1, Solyc11g011310.1, Solyc11g011350.1, Solyc11g011360.1,
Solyc11g011550.1, Solyc11g011620.1, Solyc11g011770.1, Solyc11g011820.1, Solyc11g011900.1, Solyc11g011910.1, Solyc11g011940.1, Solyc11g011950.1, Solyc11g011980.1, Solyc11g012040.1, Solyc11g012110.1, Solyc11g012130.1, Solyc11g012140.1, Solyc11g012170.1, Solyc11g012200.1, Solyc11g012260.1, Solyc11g012320.1, Solyc11g012390.1, Solyc11g012600.1, Solyc11g012650.1, Solyc11g012780.1, Solyc11g012790.1, Solyc11g012830.1, Solyc11g012870.1, Solyc11g012880.1,
Solyc11g012930.1, Solyc11g012980.1, Solyc11g013050.1, Solyc11g013080.1, Solyc11g013110.1, Solyc11g013180.1, Solyc11g013260.1, Solyc11g013300.1, Solyc11g013320.1, Solyc11g013330.1, Solyc11g013340.1, Solyc11g013380.1, Solyc11g013490.1, Solyc11g013530.1, Solyc11g013650.1, Solyc11g013700.1, Solyc11g013760.1, Solyc11g013880.1, Solyc11g015910.1, Solyc11g016920.1, Solyc11g016990.1, Solyc11g017070.1, Solyc11g017120.1, Solyc11g017200.1, Solyc11g017240.1,
Solyc11g017270.1, Solyc11g017320.1, Solyc11g018470.1, Solyc11g018480.1, Solyc11g018670.1, Solyc11g018690.1, Solyc11g018700.1, Solyc11g018720.1, Solyc11g019930.1, Solyc11g019990.1, Solyc11g020050.1, Solyc11g020170.1, Solyc11g020180.1, Solyc11g020190.1, Solyc11g020210.1, Solyc11g020240.1, Solyc11g020320.1, Solyc11g020890.1, Solyc11g020950.1, Solyc11g020990.1, Solyc11g021010.1, Solyc11g021240.1, Solyc11g021320.1, Solyc11g021340.1, Solyc11g021350.1,
Solyc11g022380.1, Solyc11g022530.1, Solyc11g022540.1, Solyc11g022600.1, Solyc11g027820.1, Solyc11g027850.1, Solyc11g027880.1, Solyc11g027900.1, Solyc11g027950.1, Solyc11g028040.1, Solyc11g030380.1, Solyc11g030520.1, Solyc11g030590.1, Solyc11g030720.1, Solyc11g030920.1, Solyc11g032070.1, Solyc11g032110.1, Solyc11g032150.1, Solyc11g039450.1, Solyc11g039580.1, Solyc11g039620.1, Solyc11g039720.1, Solyc11g039880.1, Solyc11g040040.1, Solyc11g040110.1,
Solyc11g040240.1, Solyc11g040270.1, Solyc11g042430.1, Solyc11g042570.1, Solyc11g042630.1, Solyc11g042700.1, Solyc11g043070.1, Solyc11g043130.1, Solyc11g043160.1, Solyc11g044210.1, Solyc11g044460.1, Solyc11g044540.1, Solyc11g044770.1, Solyc11g044800.1, Solyc11g044840.1, Solyc11g044850.1, Solyc11g044870.1, Solyc11g044900.1, Solyc11g044970.1, Solyc11g045010.1, Solyc11g045070.1, Solyc11g045100.1, Solyc11g045230.1, Solyc11g045240.1, Solyc11g045320.1,
Solyc11g045340.1, Solyc11g045530.1, Solyc11g045590.1, Solyc11g050800.1, Solyc11g050810.1, Solyc11g050880.1, Solyc11g050940.1, Solyc11g050960.1, Solyc11g051140.1, Solyc11g051160.1, Solyc11g056390.1, Solyc11g056540.1, Solyc11g056620.1, Solyc11g062070.1, Solyc11g062150.1, Solyc11g062260.1, Solyc11g062280.1, Solyc11g062290.1, Solyc11g062330.1, Solyc11g062360.1, Solyc11g062370.1, Solyc11g062400.1, Solyc11g062420.1, Solyc11g064750.1, Solyc11g064800.1,
Solyc11g064930.1, Solyc11g065060.1, Solyc11g065090.1, Solyc11g065130.1, Solyc11g065140.1, Solyc11g065150.1, Solyc11g065170.1, Solyc11g065220.1, Solyc11g065230.1, Solyc11g065260.1, Solyc11g065400.1, Solyc11g065420.1, Solyc11g065560.1, Solyc11g065660.1, Solyc11g065880.1, Solyc11g065910.1, Solyc11g065930.1, Solyc11g066000.1, Solyc11g066020.1, Solyc11g066060.1, Solyc11g066080.1, Solyc11g066170.1, Solyc11g066350.1, Solyc11g066360.1, Solyc11g066450.1,
Solyc11g066500.1, Solyc11g066620.1, Solyc11g066680.1, Solyc11g066760.1, Solyc11g066780.1, Solyc11g066820.1, Solyc11g066890.1, Solyc11g067020.1, Solyc11g067100.1, Solyc11g067200.1, Solyc11g067250.1, Solyc11g067320.1, Solyc11g068400.1, Solyc11g068550.1, Solyc11g068610.1, Solyc11g068620.1, Solyc11g068650.1, Solyc11g068700.1, Solyc11g068710.1, Solyc11g068750.1, Solyc11g068770.1, Solyc11g068990.1, Solyc11g069060.1, Solyc11g069120.1, Solyc11g069240.1,
Solyc11g069350.1, Solyc11g069400.1, Solyc11g069450.1, Solyc11g069470.1, Solyc11g069480.1, Solyc11g069530.1, Solyc11g069690.1, Solyc11g069720.1, Solyc11g069730.1, Solyc11g070020.1, Solyc11g070030.1, Solyc11g070150.1, Solyc11g070160.1, Solyc11g071510.1, Solyc11g071640.1, Solyc11g071710.1, Solyc11g071820.1, Solyc11g071890.1, Solyc11g071910.1, Solyc11g071980.1, Solyc11g072020.1, Solyc11g072100.1, Solyc11g072150.1, Solyc11g072190.1, Solyc11g072210.1,
Solyc11g072220.1, Solyc11g072230.1, Solyc11g072290.1, Solyc11g072440.1, Solyc11g072450.1, Solyc11g072520.1, Solyc11g072600.1, Solyc11g072660.1, Solyc11g072770.1, Solyc11g072800.1, Solyc11g072810.1, Solyc11g072820.1, Solyc11g072890.1, Solyc11g072910.1, Solyc11g072990.1, Solyc11g073000.1, Solyc11g073020.1, Solyc11g073100.1, Solyc12g005030.1, Solyc12g005090.1, Solyc12g005210.1, Solyc12g005280.1, Solyc12g005290.1, Solyc12g005430.1, Solyc12g005480.1,
Solyc12g005570.1, Solyc12g005670.1, Solyc12g005680.1, Solyc12g005700.1, Solyc12g005790.1, Solyc12g005820.1, Solyc12g005840.1, Solyc12g005850.1, Solyc12g005890.1, Solyc12g005910.1, Solyc12g005930.1, Solyc12g006010.1, Solyc12g006080.1, Solyc12g006250.1, Solyc12g006260.1, Solyc12g006280.1, Solyc12g006400.1, Solyc12g006420.1, Solyc12g006620.1, Solyc12g006660.1, Solyc12g006880.1, Solyc12g006890.1, Solyc12g006950.1, Solyc12g006970.1, Solyc12g007050.1,
Solyc12g007080.1, Solyc12g007110.1, Solyc12g007130.1, Solyc12g007160.1, Solyc12g007290.1, Solyc12g008450.1, Solyc12g008480.1, Solyc12g008490.1, Solyc12g008520.1, Solyc12g008570.1, Solyc12g008610.1, Solyc12g008640.1, Solyc12g008830.1, Solyc12g008890.1, Solyc12g008900.1, Solyc12g008940.1, Solyc12g008960.1, Solyc12g009010.1, Solyc12g009090.1, Solyc12g009110.1, Solyc12g009170.1, Solyc12g009210.1, Solyc12g009230.1, Solyc12g009290.1, Solyc12g009330.1,
Solyc12g009370.1, Solyc12g009420.1, Solyc12g009430.1, Solyc12g009590.1, Solyc12g009600.1, Solyc12g009610.1, Solyc12g009670.1, Solyc12g009770.1, Solyc12g009840.1, Solyc12g009880.1, Solyc12g009890.1, Solyc12g009970.1, Solyc12g010110.1, Solyc12g010230.1, Solyc12g010400.1, Solyc12g010430.1, Solyc12g010450.1, Solyc12g010680.1, Solyc12g010690.1, Solyc12g010700.1, Solyc12g010730.1, Solyc12g010740.1, Solyc12g010800.1, Solyc12g010990.1, Solyc12g011100.1,
Solyc12g011120.1, Solyc12g011220.1, Solyc12g011290.1, Solyc12g011340.1, Solyc12g013530.1, Solyc12g013730.1, Solyc12g013810.1, Solyc12g013870.1, Solyc12g013980.1, Solyc12g013990.1, Solyc12g014090.1, Solyc12g014300.1, Solyc12g014340.1, Solyc12g014420.1, Solyc12g014520.1, Solyc12g014550.1, Solyc12g015650.1, Solyc12g015680.1, Solyc12g015870.1, Solyc12g015940.1, Solyc12g015970.1, Solyc12g015990.1, Solyc12g016000.1, Solyc12g016120.1, Solyc12g016210.1,
Solyc12g017250.1, Solyc12g017280.1, Solyc12g017460.1, Solyc12g017470.1, Solyc12g017540.1, Solyc12g017570.1, Solyc12g017830.1, Solyc12g017880.1, Solyc12g017920.1, Solyc12g019000.1, Solyc12g019010.1, Solyc12g019020.1, Solyc12g019150.1, Solyc12g019170.1, Solyc12g019200.1, Solyc12g019290.1, Solyc12g019380.1, Solyc12g019390.1, Solyc12g019410.1, Solyc12g019440.1, Solyc12g019490.1, Solyc12g019710.1, Solyc12g019740.1, Solyc12g020110.1, Solyc12g020130.1,
Solyc12g021140.1, Solyc12g021170.1, Solyc12g021190.1, Solyc12g021230.1, Solyc12g027560.1, Solyc12g027580.1, Solyc12g027780.1, Solyc12g027830.1, Solyc12g032920.1, Solyc12g033110.1, Solyc12g035190.1, Solyc12g035500.1, Solyc12g035710.1, Solyc12g035810.1, Solyc12g036030.1, Solyc12g036220.1, Solyc12g036240.1, Solyc12g036370.1, Solyc12g036400.1, Solyc12g036430.1, Solyc12g036500.1, Solyc12g036760.1, Solyc12g036780.1, Solyc12g036790.1, Solyc12g036880.1,
Solyc12g037930.1, Solyc12g038060.1, Solyc12g038080.1, Solyc12g038090.1, Solyc12g038130.1, Solyc12g038140.1, Solyc12g038170.1, Solyc12g038190.1, Solyc12g038250.1, Solyc12g038360.1, Solyc12g038480.1, Solyc12g038640.1, Solyc12g038650.1, Solyc12g038790.1, Solyc12g040320.1, Solyc12g040520.1, Solyc12g040710.1, Solyc12g040740.1, Solyc12g040750.1, Solyc12g041890.1, Solyc12g041990.1, Solyc12g042180.1, Solyc12g042520.1, Solyc12g042760.1, Solyc12g042780.1,
Solyc12g042800.1, Solyc12g042860.1, Solyc12g042890.1, Solyc12g042910.1, Solyc12g042950.1, Solyc12g044230.1, Solyc12g044240.1, Solyc12g044270.1, Solyc12g044320.1, Solyc12g044370.1, Solyc12g044450.1, Solyc12g044610.1, Solyc12g044730.1, Solyc12g044760.1, Solyc12g044920.1, Solyc12g049050.1, Solyc12g049090.1, Solyc12g049150.1, Solyc12g049170.1, Solyc12g049180.1, Solyc12g049210.1, Solyc12g049300.1, Solyc12g049370.1, Solyc12g049430.1, Solyc12g055680.1,
Solyc12g055700.1, Solyc12g055710.1, Solyc12g055890.1, Solyc12g055920.1, Solyc12g055930.1, Solyc12g056040.1, Solyc12g056200.1, Solyc12g056210.1, Solyc12g056320.1, Solyc12g056390.1, Solyc12g056410.1, Solyc12g056420.1, Solyc12g056440.1, Solyc12g056510.1, Solyc12g056600.2, Solyc12g056640.1, Solyc12g056660.1, Solyc12g056700.1, Solyc12g056750.1, Solyc12g056760.1, Solyc12g056940.1, Solyc12g056950.1, Solyc12g056970.1, Solyc12g056990.1, Solyc12g057020.1,
Solyc12g062230.1, Solyc12g062290.1, Solyc12g062510.1, Solyc12g062520.1, Solyc12g068070.1, Solyc12g070120.1, Solyc12g070190.1, Solyc12g070200.1, Solyc12g077600.1, Solyc12g077680.1, Solyc12g087820.1, Solyc12g087830.1, Solyc12g087860.1, Solyc12g087930.1, Solyc12g088050.1, Solyc12g088120.1, Solyc12g088210.1, Solyc12g088300.1, Solyc12g088340.1, Solyc12g088440.1, Solyc12g088500.1, Solyc12g088530.1, Solyc12g088650.1, Solyc12g088750.1, Solyc12g088790.1,
Solyc12g088980.1, Solyc12g089070.1, Solyc12g089160.1, Solyc12g089170.1, Solyc12g089240.1, Solyc12g089260.1, Solyc12g089300.1, Solyc12g089340.1, Solyc12g094410.1, Solyc12g094650.1, Solyc12g094660.1, Solyc12g094690.1, Solyc12g094710.1, Solyc12g094720.1, Solyc12g095740.1, Solyc12g095780.1, Solyc12g095790.1, Solyc12g095850.1, Solyc12g095990.1, Solyc12g096120.1, Solyc12g096190.1, Solyc12g096240.1, Solyc12g096250.1, Solyc12g096290.1, Solyc12g096310.1,
Solyc12g096390.1, Solyc12g096410.1, Solyc12g096460.1, Solyc12g096480.1, Solyc12g096500.1, Solyc12g096520.1, Solyc12g096530.1, Solyc12g096540.1, Solyc12g096640.1, Solyc12g096770.1, Solyc12g096970.1, Solyc12g096990.1, Solyc12g097010.1, Solyc12g097050.1, Solyc12g097060.1, Solyc12g097070.1, Solyc12g097090.1, Solyc12g098090.1, Solyc12g098140.1, Solyc12g098150.1, Solyc12g098200.1, Solyc12g098320.1, Solyc12g098340.1, Solyc12g098450.1, Solyc12g098540.1,
Solyc12g098570.1, Solyc12g098620.1, Solyc12g098690.1, Solyc12g098750.1, Solyc12g098880.1, Solyc12g098890.1, Solyc12g099100.1, Solyc12g099140.1, Solyc12g099240.1, Solyc12g099320.1, Solyc12g099480.1, Solyc12g099850.1, Solyc12g099870.1, Solyc12g099920.1, Solyc12g099960.1, Solyc12g100080.1, Solyc12g100130.1, Solyc12g100140.1, Solyc12g100350.1, SP2G, SPM1, sps, SPT, SSADH, ST1,
T6, TAL, TAO2, TAP2, TAPG5, TBG1, TCP12, TCP20, TCP21, TCP22, TCP3, TCTP, TCTR2, TDR6, TDR8, TFT1, TGA2, TH2, THM1, TLOG1, Tm-1, TMP1, TMT, TMT2, Tom52,
TomloxE, TPG6, TPM-1, TPS1, TPSI1, TRM13/14/15/33a, TRM19, TRM26a, TRM30, TUB, UBC11, Ubc13-2, ubq1-1, UCP, Uev1C, VDE, VP1, VP2, VPE5, Wfi1, WRKY31, WRKY72a, WRKY72b, WRKY81, WRKYIId
